Cell cycle organisation > cell cycle control > regulation > MuvB/DREAM regulatory complexes > component TCX5/6
Brassica rapa, MapMan bin assignment (PLAZA 5.0)

Identifier: 13.1.2.1.3
Parent bin: Cell cycle organisation > cell cycle control > regulation > MuvB/DREAM regulatory complexes

Genes assigned to this bin (7):
- BraA01t03854Z
- BraA03t14918Z
- BraA03t14923Z
- BraA06t26561Z
- BraA07t27853Z
- BraA08t33947Z
- BraA09t36251Z
